A KEGG organism pathway
Organism: Candidatus Pantoea soli (Prokaryotes > Bacteria > Enterobacteria > Pantoea)
Genes are placed on KEGG's reference pathway by orthology. The organism may not use every step.

## Genes
* D8B20_09420: glyceraldehyde-3-phosphate dehydrogenase [K00134; EC 1.2.1.12]
* gap (D8B20_10095): type I glyceraldehyde-3-phosphate dehydrogenase [K00134; EC 1.2.1.12]

Name of this pathway: Pathogenic Escherichia coli infection - Candidatus Pantoea soli
KEGG pathway pdis05130
Class: Human Diseases > Infectious disease: bacterial
